N-acetylneuraminate degradation in Dickeya dadantii 3937

Class: Amino-sugar metabolism. Proteins placed by automatic annotation (unreviewed entries).

Sub-pathway: D-fructose 6-phosphate from N-acetylneuraminate
Step 5 of 5: glucosamine-6-phosphate deaminase (EC 3.5.99.6). Genes: nagB (Dda3937_03951, E0SEW3)
  alpha-D-glucosamine 6-phosphate + H2O = beta-D-fructose 6-phosphate + NH4(+) [RHEA:12172]
